# Protein biosynthesis > organelle machinery > mitochondrial ribosome > small ribosomal subunit proteome > component mtRPS18

Organism: Setaria italica
Source: MapMan bin assignment (PLAZA 5.0)

Genes assigned to this bin (1):
- Seita.9G204000

Identifier: 17.7.1.2.16
Parent bin: Protein biosynthesis > organelle machinery > mitochondrial ribosome > small ribosomal subunit proteome
